D-xylose degradation in Candida albicans SC5314

Class: Carbohydrate metabolism. Proteins placed by automatic annotation (unreviewed entries).

Member: D-xylose reductase (NADH) (EC 1.1.1.430); D-xylose reductase [NAD(P)H] (EC 1.1.1.307); D-xylose reductase (NADPH) (EC 1.1.1.431). Genes: GRE3 (CAALFM_C502930CA, A0A1D8PNK3)
  xylitol + NAD(+) = D-xylose + NADH + H(+) [RHEA:27441]
  xylitol + NADP(+) = D-xylose + NADPH + H(+) [RHEA:27445]
